Organism: Salarchaeum japonicum JCM 16327, genome GCF_020614395.1 (Euryarchaeota); 1 of 46 orthologous groups of one pathway present.

- Cas4, CRISPR/Cas system-associated exonuclease Cas4, RecB family (COG1468): LI334_RS01010 (WP_227261309.1, 215 aa)
Not found in this genome: Cas3 (COG1203), Csm5 (COG1332), Cmr4 (COG1336), Csm3 (COG1337), Cas2 (COG1343), Cas10 (COG1353), Cmr1 (COG1367), Csm2 (COG1421), Csx1 (COG1517), Cas1 (COG1518), Csm4 (COG1567), Cas6 (COG1583), Cmr6 (COG1604), Cas5 (COG1688), Cmr3 (COG1769), Cas7 (COG1857), Cas3 (COG2254), Cmr5 (COG3337), Csa3 (COG3415), Cas9 (COG3513), Cas7 (COG3649), Csm6 (COG4006), Cas4 (COG4343), Cas6a (COG5551), Cas10d (COG5930), Cas12a (COG5931), Cas3f (COG5932), Cas5f (COG5933), Cas6e (COG5934), Cas6f (COG5935), Cas7f (COG5936), Cas8a4 (COG5937), Cas8b1 (COG5938), Cas8b2 (COG5939), Cas8b3 (COG5940), Cas8c (COG5941), Cas8e (COG5942), Cas8f (COG5943), Cas8g1 (COG5944), Csb1gr7 (COG5945), Csb5gr5 (COG5946), Csc1gr5 (COG5947), Csc2gr7 (COG5948), Cse2gr11 (COG5949), Csx10gr5 (COG5950)

Pathway or system: CRISPR-Cas system.
